NAD(+) biosynthesis in Natronolimnobius baerhuensis

Class: Cofactor biosynthesis. Proteins placed by automatic annotation (unreviewed entries).

Sub-pathway: NAD(+) from deamido-NAD(+) (ammonia route)
Step 1 of 1: NAD(+) synthase (EC 6.3.1.5). Genes: nadE (B2G88_14970, A0A202E6A5), B2G88_15820 (A0A202E6L1)
  deamido-NAD(+) + NH4(+) + ATP = AMP + diphosphate + NAD(+) + H(+) [RHEA:21188]

Sub-pathway: NAD(+) from nicotinamide D-ribonucleotide
Step 1 of 1: nicotinamide-nucleotide adenylyltransferase (EC 2.7.7.1). Genes: B2G88_09205 (A0A202E8K3)
  beta-nicotinamide D-ribonucleotide + ATP + H(+) = diphosphate + NAD(+) [RHEA:21360]

Sub-pathway: quinolinate from iminoaspartate
Step 1 of 1: quinolinate synthase (EC 2.5.1.72). Genes: nadA (B2G88_16145, A0A202E7L7)
  iminosuccinate + dihydroxyacetone phosphate = quinolinate + phosphate + 2 H2O + H(+) [RHEA:25888]

Sub-pathway: nicotinate D-ribonucleotide from quinolinate
Step 1 of 1: nicotinate-nucleotide diphosphorylase (carboxylating) (EC 2.4.2.19). Genes: B2G88_16155 (A0A202E6R1)
  nicotinate beta-D-ribonucleotide + CO2 + diphosphate = quinolinate + 5-phospho-alpha-D-ribose 1-diphosphate + 2 H(+) [RHEA:12733]

Not placed at a step:
Other members. Genes: B2G88_16150 (A0A202E6Q5)
